D-ribose degradation in Secundilactobacillus kimchicus JCM 15530

Class: Carbohydrate metabolism. Proteins placed by automatic annotation (unreviewed entries).

Sub-pathway: D-ribose 5-phosphate from beta-D-ribopyranose
Step 1 of 2: D-ribose pyranase (EC 5.4.99.62). Genes: rbsD (FC96_GL001033, A0A0R1HQY9)
  beta-D-ribopyranose = beta-D-ribofuranose [RHEA:25432]
Step 2 of 2: ribokinase (EC 2.7.1.15). Genes: rbsK (FC96_GL000825, A0A0R1HKB8)
  D-ribose + ATP = D-ribose 5-phosphate + ADP + H(+) [RHEA:13697]
